A KEGG organism pathway
Organism: Platalea leucorodia (Eurasian spoonbill) (Eukaryotes > Animals > Birds > Pelecaniformes)
The steps and any description are KEGG's general ones. This genome's genes are matched to them by orthology.
Only part of this genome's gene assignments is listed here.

[Interactions and regulation (reference wiring, genes placed by orthology)]
- EGFR activates PLCG1/LOC309597045, LOC309600054 and CRKL/CRK by phosphorylation.
- EGFR activates GRB2.
- PLCG1/LOC309597045 is linked to CAMK2G group (CAMK2G, CAMK2D, CAMK2A, LOC309601635, LOC309603040) via D-myo-Inositol 1,4,5-trisphosphate.
- PLCG1/LOC309597045 is linked to PRKCB/LOC309603889 via Diacylglycerol.
- GRB2 activates SOS1/SOS2.
- GRB2 activates GAB1.
- GAB1 activates PIK3CA group (PIK3CA, PIK3CB, PIK3CD, PIK3R2, PIK3R1, LOC309590456, LOC309601995).
- EGFR activates SHC1/SHC2/SHC3 by phosphorylation.
- SHC1/SHC2/SHC3 activates GRB2.
- EGFR activates PLCG1/LOC309597045, LOC309600054 and CRKL/CRK by phosphorylation.
- EGFR activates GRB2.
- PAK2/PAK6 acts indirectly on MAP2K4/MAP2K7.
- MAP2K4/MAP2K7 activates MAPK8/MAPK10/MAPK9 by phosphorylation.
- ERBB3 activates SHC1/SHC2/SHC3 by phosphorylation.
- ERBB3 activates GRB2.
- ERBB3 activates PIK3CA group.
- ERBB4 activates SHC1/SHC2/SHC3 by phosphorylation.
- ERBB4 activates GRB2 and PIK3CA group.
- MTOR activates RPS6KB2/RPS6KB1 by phosphorylation.
- MAPK1 activates MYC by phosphorylation.
- ERBB4 activates SHC1/SHC2/SHC3 by phosphorylation.
- ERBB4 activates GRB2 and PIK3CA group.
- ERBB4 activates LOC309600054 by phosphorylation.

[Genes]
- PIK3CA (309594466): phosphatidylinositol-4,5-bisphosphate 3-kinase catalytic subunit alpha/beta/delta [K00922; EC 2.7.1.153]
- PIK3CB (309594651): phosphatidylinositol-4,5-bisphosphate 3-kinase catalytic subunit alpha/beta/delta [K00922; EC 2.7.1.153]
- PIK3CD (309598441): phosphatidylinositol-4,5-bisphosphate 3-kinase catalytic subunit alpha/beta/delta [K00922; EC 2.7.1.153]
- PLCG1 (309596964): phosphatidylinositol phospholipase C, gamma-1 [K01116; EC 3.1.4.11]
- LOC309597045 (309597045): phosphatidylinositol phospholipase C, gamma-1 [K01116; EC 3.1.4.11]
- LOC309590456 (309590456): phosphoinositide-3-kinase regulatory subunit alpha/beta/delta [K02649]
- PIK3R2 (309599550): phosphoinositide-3-kinase regulatory subunit alpha/beta/delta [K02649]
- LOC309601995 (309601995): phosphoinositide-3-kinase regulatory subunit alpha/beta/delta [K02649]
- PIK3R1 (309602384): phosphoinositide-3-kinase regulatory subunit alpha/beta/delta [K02649]
- SOS1 (309588214): son of sevenless [K03099]
- SOS2 (309592833): son of sevenless [K03099]
- EGFR (309586624): epidermal growth factor receptor [K04361; EC 2.7.10.1]
- GRB2 (309597567): growth factor receptor-bound protein 2 [K04364]
- RAF1 (309595320): RAF proto-oncogene serine/threonine-protein kinase [K04366; EC 2.7.11.1]
- MAPK1 (309596697): mitogen-activated protein kinase 1/3 [K04371; EC 2.7.11.24]
- MYC (309588397): Myc proto-oncogene protein [K04377]
- PAK2 (309594421): p21-activated kinase 2 [K04410; EC 2.7.11.1]
- MAP2K4 (309597256): mitogen-activated protein kinase kinase 4 [K04430; EC 2.7.12.2]
- MAP2K7 (309604325): mitogen-activated protein kinase kinase 7 [K04431; EC 2.7.12.2]
- CRKL (309596713): C-crk adapter molecule crk [K04438]
- CRK (309598200): C-crk adapter molecule crk [K04438]
- MAPK8 (309588898): mitogen-activated protein kinase 8/9/10 (c-Jun N-terminal kinase) [K04440; EC 2.7.11.24]
- MAPK10 (309592764): mitogen-activated protein kinase 8/9/10 (c-Jun N-terminal kinase) [K04440; EC 2.7.11.24]
- MAPK9 (309596011): mitogen-activated protein kinase 8/9/10 (c-Jun N-terminal kinase) [K04440; EC 2.7.11.24]
- CAMK2G (309588643): calcium/calmodulin-dependent protein kinase (CaM kinase) II [K04515; EC 2.7.11.17]
- CAMK2D (309592466): calcium/calmodulin-dependent protein kinase (CaM kinase) II [K04515; EC 2.7.11.17]
- CAMK2A (309596018): calcium/calmodulin-dependent protein kinase (CaM kinase) II [K04515; EC 2.7.11.17]
- LOC309601635 (309601635): calcium/calmodulin-dependent protein kinase (CaM kinase) II [K04515; EC 2.7.11.17]
- LOC309603040 (309603040): calcium/calmodulin-dependent protein kinase (CaM kinase) II [K04515; EC 2.7.11.17]
- RPS6KB2 (309593184): ribosomal protein S6 kinase beta [K04688; EC 2.7.11.1]
- RPS6KB1 (309598145): ribosomal protein S6 kinase beta [K04688; EC 2.7.11.1]
- ERBB3 (309600167): receptor tyrosine-protein kinase erbB-3 [K05084; EC 2.7.10.1]
- ERBB4 (309590961): receptor tyrosine-protein kinase erbB-4 [K05085; EC 2.7.10.1]
- PAK6 (309593051): p21-activated kinase 6 [K05735; EC 2.7.11.1]
- SHC1 (309600763): SHC-transforming protein 1 [K06279]
- MTOR (309598431): serine/threonine-protein kinase mTOR [K07203; EC 2.7.11.1]
- GAB1 (309592633): GRB2-associated-binding protein 1 [K09593]
- LOC309600054 (309600054): signal transducer and activator of transcription 5B [K11224]
- SHC2 (309599632): SHC-transforming protein 2 [K17447]
- SHC3 (309602488): SHC-transforming protein 3 [K17448]
- PRKCB (309590903): classical protein kinase C beta type [K19662; EC 2.7.11.13]
- LOC309603889 (309603889): classical protein kinase C gamma type [K19663; EC 2.7.11.13]

Name of this pathway: ErbB signaling pathway - Platalea leucorodia (Eurasian spoonbill)
KEGG pathway plec04012
Class: Environmental Information Processing > Signal transduction
